Protoporphyrin-IX biosynthesis in Flavobacterium pallidum

Class: Porphyrin-containing compound metabolism. Proteins placed by automatic annotation (unreviewed entries).

Sub-pathway: 5-aminolevulinate from L-glutamyl-tRNA(Glu)
Step 1 of 2: glutamyl-tRNA reductase (EC 1.2.1.70). Genes: hemA (HYN49_03315, A0A2S1SF44)
  (S)-4-amino-5-oxopentanoate + tRNA(Glu) + NADP(+) = L-glutamyl-tRNA(Glu) + NADPH + H(+) [RHEA:12344]
Step 2 of 2: glutamate-1-semialdehyde 2,1-aminomutase (EC 5.4.3.8). Genes: hemL (HYN49_00760, A0A2S1SDR5)
  (S)-4-amino-5-oxopentanoate = 5-aminolevulinate [RHEA:14265]

Sub-pathway: coproporphyrinogen-III from 5-aminolevulinate
Step 1 of 4: porphobilinogen synthase (EC 4.2.1.24). Genes: HYN49_03350 (A0A2S1SF47)
  2 5-aminolevulinate = porphobilinogen + 2 H2O + H(+) [RHEA:24064]
Step 4 of 4: uroporphyrinogen decarboxylase (EC 4.1.1.37). Genes: hemE (HYN49_03330, A0A2S1SLE2)
  uroporphyrinogen III + 4 H(+) = coproporphyrinogen III + 4 CO2 [RHEA:19865]

Sub-pathway: protoporphyrin-IX from protoporphyrinogen-IX
Step 1 of 1. Genes: HYN49_03295 (A0A2S1SF40)
  protoporphyrinogen IX + 3 A = protoporphyrin IX + 3 AH2 [RHEA:62000]
